Organism: Malurus elegans. Proteins placed by automatic annotation (unreviewed entries).

Member: aminocarboxymuconate-semialdehyde decarboxylase (EC 4.1.1.45). Genes: Acmsd (MALELE_R09083, A0A7K6G742)
  (2Z,4Z)-2-amino-3-carboxymuconate 6-semialdehyde + H(+) = 2-aminomuconate 6-semialdehyde + CO2 [RHEA:16557]

Pathway: quinolate metabolism (secondary metabolite metabolism) in Malurus elegans.
